Gluconeogenesis in Urechidicola croceus

Class: Carbohydrate biosynthesis. Proteins placed by automatic annotation (unreviewed entries).

Member: glucose-6-phosphate isomerase (EC 5.3.1.9). Genes: pgi (LPB138_12040, A0A1D8P9W9)
  alpha-D-glucose 6-phosphate = beta-D-fructose 6-phosphate [RHEA:11816]
Member: triose-phosphate isomerase (EC 5.3.1.1). Genes: tpiA (LPB138_06745, A0A1D8P736)
  D-glyceraldehyde 3-phosphate = dihydroxyacetone phosphate [RHEA:18585]
Member: phosphoenolpyruvate carboxykinase (ATP) (EC 4.1.1.49). Genes: pckA (LPB138_07455, A0A1D8P7J4)
  oxaloacetate + ATP = phosphoenolpyruvate + ADP + CO2 [RHEA:18617]
